Pathway: Purine metabolism - Chlamydia gallinacea
KEGG pathway cgz00230
Organism: Chlamydia gallinacea (Prokaryotes > Bacteria > Chlamydiota > Chlamydia)
The steps and any description are KEGG's general ones. This genome's genes are matched to them by orthology.
Class: Metabolism > Nucleotide metabolism

Deoxyribonucleotide biosynthesis, ADP/GDP/CDP/UDP => dATP/dGTP/dCTP/dUTP (module M00053, complete in this genome)
1. ADP => dADP. dADP + Thioredoxin disulfide + H2O <=> Thioredoxin + ADP (R02017, EC 1.17.4.1). Catalysed by ribonucleoside-diphosphate reductase alpha chain: M787_000750; ribonucleoside-diphosphate reductase beta chain: M787_000745.
2. dADP <=> dATP. ATP + dADP <=> ADP + dATP (R01137, EC 2.7.4.6). Catalysed by nucleoside-diphosphate kinase: M787_002530.
3. New starting compound: GDP => dGDP. dGDP + Thioredoxin disulfide + H2O <=> GDP + Thioredoxin (R02019, EC 1.17.4.1). Catalysed by ribonucleoside-diphosphate reductase alpha chain: M787_000750; ribonucleoside-diphosphate reductase beta chain: M787_000745.
4. dGDP <=> dGTP. ATP + dGDP <=> ADP + dGTP (R01857, EC 2.7.4.6). Catalysed by nucleoside-diphosphate kinase: M787_002530.
5. New starting compound: CDP => dCDP. dCDP + Thioredoxin disulfide + H2O <=> Thioredoxin + CDP (R02024, EC 1.17.4.1). Catalysed by ribonucleoside-diphosphate reductase alpha chain: M787_000750; ribonucleoside-diphosphate reductase beta chain: M787_000745.
6. dCDP => dCTP. ATP + dCDP <=> ADP + dCTP (R02326, EC 2.7.4.6). Catalysed by nucleoside-diphosphate kinase: M787_002530.
7. New starting compound: UDP => dUDP. dUDP + Thioredoxin disulfide + H2O <=> Thioredoxin + UDP (R02018, EC 1.17.4.1). Catalysed by ribonucleoside-diphosphate reductase alpha chain: M787_000750; ribonucleoside-diphosphate reductase beta chain: M787_000745.
8. dUDP => dUTP. ATP + dUDP <=> ADP + dUTP (R02331, EC 2.7.4.6). Catalysed by nucleoside-diphosphate kinase: M787_002530.

Adenine ribonucleotide degradation, AMP => Urate (module M00958, partly present)
1. AMP => IMP. Reaction R00181. No gene is listed for this step.
2. IMP => Inosine. IMP + H2O <=> Inosine + Orthophosphate (R01126, EC 3.1.3.5). Catalysed by 5'/3'-nucleotidase: M787_004345.
3. From the substrate of step 1: AMP => Adenosine. AMP + H2O <=> Adenosine + Orthophosphate (R00183, EC 3.1.3.5). Catalysed by 5'/3'-nucleotidase: M787_004345.
4. Adenosine => Inosine. Adenosine + H2O <=> Inosine + Ammonia (R01560, EC 3.5.4.4). Catalysed by purine-nucleoside/S-methyl-5'-thioadenosine phosphorylase / adenosine deaminase: M787_003875.
5. Inosine <=> Hypoxanthine. Inosine + Orthophosphate <=> Hypoxanthine + alpha-D-Ribose 1-phosphate (R01863, EC 2.4.2.1). Catalysed by purine-nucleoside/S-methyl-5'-thioadenosine phosphorylase / adenosine deaminase: M787_003875.
6. Hypoxanthine => Xanthine. Reaction R01768 or R01769. No gene is listed for this step.
7. Xanthine => Urate. Reaction R02103 or R02107. No gene is listed for this step.

Adenine ribonucleotide biosynthesis, IMP => ADP,ATP (module M00049, partly present)
1. IMP => N6-(1,2-Dicarboxyethyl)-AMP. Reaction R01135. No gene is listed for this step.
2. N6-(1,2-Dicarboxyethyl)-AMP => AMP. Reaction R01083. No gene is listed for this step.
3. AMP <=> ADP. ATP + AMP <=> 2 ADP (R00127, EC 2.7.4.3). Catalysed by adenylate kinase: M787_000600, M787_004425.
4. ADP <=> ATP. ATP + NDP <=> ADP + Nucleoside triphosphate (R00331, EC 2.7.4.6). Catalysed by nucleoside-diphosphate kinase: M787_002530.

Guanine ribonucleotide biosynthesis, IMP => GDP,GTP (module M00050, partly present)
1. IMP => Xanthosine 5'-phosphate. Reaction R01130. No gene is listed for this step.
2. Xanthosine 5'-phosphate => GMP. Reaction R01230 or R01231. No gene is listed for this step.
3. GMP <=> GDP. ATP + GMP <=> ADP + GDP (R00332, EC 2.7.4.8). Catalysed by guanylate kinase: M787_000125.
4. GDP <=> GTP. ATP + GDP <=> ADP + GTP (R00330, EC 2.7.4.6). Catalysed by nucleoside-diphosphate kinase: M787_002530.

Guanine ribonucleotide degradation, GMP => Urate (module M00959, partly present)
1. GMP => Guanosine. GMP + H2O <=> Guanosine + Orthophosphate (R01227, EC 3.1.3.5). Catalysed by 5'/3'-nucleotidase: M787_004345.
2. Guanosine <=> Guanine. Guanosine + Orthophosphate <=> Guanine + alpha-D-Ribose 1-phosphate (R02147, EC 2.4.2.1). Catalysed by purine-nucleoside/S-methyl-5'-thioadenosine phosphorylase / adenosine deaminase: M787_003875.
3. Guanine => Xanthine. Reaction R01676. No gene is listed for this step.
4. Xanthine => Urate. Reaction R02103 or R02107. No gene is listed for this step.

Further reactions
AMP => Adenine. AMP + H2O <=> Adenine + D-Ribose 5-phosphate (R00182, EC 3.2.2.4). Catalysed by AMP nucleosidase: M787_001180.
dAMP <=> dADP. ATP + dAMP <=> ADP + dADP (R01547, EC 2.7.4.3). Catalysed by adenylate kinase: M787_000600, M787_004425.
dAMP <=> Deoxyadenosine. dAMP + H2O <=> Deoxyadenosine + Orthophosphate (R02088, EC 3.1.3.5). Catalysed by 5'/3'-nucleotidase: M787_004345.
Adenosine <=> Adenine. Adenosine + Orthophosphate <=> Adenine + alpha-D-Ribose 1-phosphate (R01561, EC 2.4.2.1). Catalysed by purine-nucleoside/S-methyl-5'-thioadenosine phosphorylase / adenosine deaminase: M787_003875.
Xanthosine 5'-phosphate => Xanthosine. Xanthosine 5'-phosphate + H2O <=> Xanthosine + Orthophosphate (R02719, EC 3.1.3.5). Catalysed by 5'/3'-nucleotidase: M787_004345.
dGTP => dGMP. dGTP + H2O <=> dGMP + Diphosphate (R01855, EC 3.6.1.-). Catalysed by XTP/dITP diphosphohydrolase: M787_001755.
dGMP <=> Deoxyguanosine. dGMP + H2O <=> Deoxyguanosine + Orthophosphate (R01968, EC 3.1.3.5). Catalysed by 5'/3'-nucleotidase: M787_004345.
dGMP <=> dGDP. ATP + dGMP <=> ADP + dGDP (R02090, EC 2.7.4.8). Catalysed by guanylate kinase: M787_000125.
dZMP => dZDP. dZMP + ATP <=> dZDP + ADP (R12852, EC 2.7.4.8). Catalysed by guanylate kinase: M787_000125.
dZDP => dZTP. dZDP + ATP <=> dZTP + ADP (R12853, EC 2.7.4.6). Catalysed by nucleoside-diphosphate kinase: M787_002530.
IDP <=> ITP. ATP + IDP <=> ADP + ITP (R00722, EC 2.7.4.6). Catalysed by nucleoside-diphosphate kinase: M787_002530.
ITP => IMP. ITP + H2O <=> IMP + Diphosphate (R00720, EC 3.6.1.66). Catalysed by XTP/dITP diphosphohydrolase: M787_001755.
XTP => Xanthosine 5'-phosphate. XTP + H2O <=> Xanthosine 5'-phosphate + Diphosphate (R02720, EC 3.6.1.66). Catalysed by XTP/dITP diphosphohydrolase: M787_001755.
dIDP <=> dITP. ATP + dIDP <=> ADP + dITP (R03530, EC 2.7.4.6). Catalysed by nucleoside-diphosphate kinase: M787_002530.
dITP => 2'-Deoxyinosine 5'-phosphate. dITP + H2O <=> 2'-Deoxyinosine 5'-phosphate + Diphosphate (R03531, EC 3.6.1.66). Catalysed by XTP/dITP diphosphohydrolase: M787_001755.
3'-AMP => Adenosine. 3'-AMP + H2O <=> Adenosine + Orthophosphate (R01562, EC 3.1.3.6). Catalysed by 5'/3'-nucleotidase: M787_004345.
Guanosine 3'-phosphate => Guanosine. Guanosine 3'-phosphate + H2O <=> Guanosine + Orthophosphate (R02148, EC 3.1.3.6). Catalysed by 5'/3'-nucleotidase: M787_004345.

Modules complete in this genome
Deoxyribonucleotide biosynthesis, ADP/GDP/CDP/UDP => dATP/dGTP/dCTP/dUTP (M00053)
